# Glycine, serine and threonine metabolism - Thermococcus nautili
KEGG pathway tnu00260
Organism: Thermococcus nautili (Prokaryotes > Archaea > Methanobacteriota > Thermococcus)
Derived from the reference map by orthology, which does not show that the pathway is active here.
Class: Metabolism > Amino acid metabolism

Serine biosynthesis, glycerate-3P => serine (module M00020, complete in this genome):
(1) 3-Phospho-D-glycerate <=> 3-Phosphonooxypyruvate. 3-Phospho-D-glycerate + NAD+ <=> 3-Phosphonooxypyruvate + NADH + H+ (R01513, EC 1.1.1.95). Catalysed by D-3-phosphoglycerate dehydrogenase / 2-oxoglutarate reductase: BD01_1926.
(2) 3-Phosphonooxypyruvate <=> O-Phospho-L-serine. O-Phospho-L-serine + 2-Oxoglutarate <=> 3-Phosphonooxypyruvate + L-Glutamate (R04173, EC 2.6.1.52). Catalysed by phosphoserine transaminase: BD01_2055.
(3) O-Phospho-L-serine => L-Serine. O-Phospho-L-serine + H2O <=> L-Serine + Orthophosphate (R00582, EC 3.1.3.3). Catalysed by phosphoserine phosphatase: BD01_1138.

Glycine cleavage system (module M00621, partly present):
(1) Glycine + Lipoylprotein <=> [Protein]-S8-aminomethyldihydrolipoyllysine + CO2 (R03425, EC 1.4.4.2). Catalysed by glycine cleavage system P protein (glycine dehydrogenase) subunit 1: BD01_0059; glycine cleavage system P protein (glycine dehydrogenase) subunit 2: BD01_0058.
(2) [Protein]-S8-aminomethyldihydrolipoyllysine + Tetrahydrofolate <=> Dihydrolipoylprotein + 5,10-Methylenetetrahydrofolate + Ammonia (R04125, EC 2.1.2.10). Catalysed by glycine cleavage system T protein (aminomethyltransferase): BD01_1959.
(3) Dihydrolipoylprotein => Lipoylprotein. Reaction R03815. No gene is listed for this step.
(4) From the substrate of step 2: Glycine + Tetrahydrofolate => Ammonia + 5,10-Methylenetetrahydrofolate. Glycine + Tetrahydrofolate + NAD+ <=> 5,10-Methylenetetrahydrofolate + Ammonia + CO2 + NADH + H+ (R01221, EC 1.4.1.27). Catalysed by glycine cleavage system P protein (glycine dehydrogenase) subunit 1: BD01_0059; glycine cleavage system P protein (glycine dehydrogenase) subunit 2: BD01_0058; glycine cleavage system T protein (aminomethyltransferase): BD01_1959; glycine cleavage system H protein: BD01_1686.

Further reactions:
  L-Aspartate 4-semialdehyde <=> L-Homoserine. L-Homoserine + NAD+ <=> L-Aspartate 4-semialdehyde + NADH + H+ (R01773, EC 1.1.1.3). Catalysed by homoserine dehydrogenase: BD01_2086.
  L-Aspartate 4-semialdehyde <=> L-Homoserine. L-Homoserine + NADP+ <=> L-Aspartate 4-semialdehyde + NADPH + H+ (R01775, EC 1.1.1.3). Catalysed by homoserine dehydrogenase: BD01_2086.
  O-Phospho-L-homoserine => L-Threonine. O-Phospho-L-homoserine + H2O <=> L-Threonine + Orthophosphate (R01466, EC 4.2.3.1). Catalysed by threonine synthase: BD01_1233, BD01_1642, BD01_2223.
  Glycine <=> L-Serine. 5,10-Methylenetetrahydrofolate + Glycine + H2O <=> Tetrahydrofolate + L-Serine (R00945, EC 2.1.2.1). Catalysed by glycine hydroxymethyltransferase: BD01_0608.
  Glycine <=> L-2-Amino-3-oxobutanoic acid. Acetyl-CoA + Glycine <=> CoA + L-2-Amino-3-oxobutanoic acid (R00371, EC 2.3.1.29). Catalysed by glycine C-acetyltransferase: BD01_1242.
  L-Threonine => L-2-Amino-3-oxobutanoic acid. L-Threonine + NAD+ <=> L-2-Amino-3-oxobutanoic acid + NADH + H+ (R01465, EC 1.1.1.103). Catalysed by threonine 3-dehydrogenase: BD01_0310.
  L-Serine => L-Tryptophan. L-Serine + Indoleglycerol phosphate <=> L-Tryptophan + D-Glyceraldehyde 3-phosphate + H2O (R02722, EC 4.2.1.20). Catalysed by tryptophan synthase beta chain: BD01_2251.
  D-Glycerate => 2-Phospho-D-glycerate. D-Glycerate + ATP <=> 2-Phospho-D-glycerate + ADP (R08572, EC 2.7.1.165). Catalysed by glycerate 2-kinase: BD01_1650.
  2-Phospho-D-glycerate <=> 3-Phospho-D-glycerate (R01518, EC 5.4.2.12). Catalysed by 2,3-bisphosphoglycerate-independent phosphoglycerate mutase: BD01_0264.

Modules complete in this genome:
  Serine biosynthesis, glycerate-3P => serine (M00020)
